GDP-alpha-D-mannose biosynthesis in Terrapene triunguis

Class: Nucleotide-sugar biosynthesis. Proteins placed by automatic annotation (unreviewed entries).

Sub-pathway: alpha-D-mannose 1-phosphate from D-fructose 6-phosphate
Step 1 of 2: mannose-6-phosphate isomerase (EC 5.3.1.8). Genes: MPI (A0A674JR28)
  D-mannose 6-phosphate = D-fructose 6-phosphate [RHEA:12356]
Step 2 of 2: phosphomannomutase (EC 5.4.2.8). Genes: PMM1 (A0A674IQG9), PMM2 (A0A674K9W4)
  alpha-D-mannose 1-phosphate = D-mannose 6-phosphate [RHEA:11140]

Not placed at a step:
Other members. Genes: GMPPB (A0A674JV78)
